Lipoprotein biosynthesis (N-acyl transfer) in Mariprofundus micogutta

Class: Protein modification. Proteins placed by automatic annotation (unreviewed entries).

Member: apolipoprotein N-acyltransferase (EC 2.3.1.269). Genes: lnt (MMIC_P1013, A0A1L8CMB9)
  N-terminal S-1,2-diacyl-sn-glyceryl-L-cysteinyl-[lipoprotein] + a glycerophospholipid = N-acyl-S-1,2-diacyl-sn-glyceryl-L-cysteinyl-[lipoprotein] + a 2-acyl-sn-glycero-3-phospholipid + H(+) [RHEA:48228]
